A KEGG organism pathway
Organism: Cedecea davisae (Prokaryotes > Bacteria > Enterobacteria > Cedecea)
The steps and any description are KEGG's general ones. This genome's genes are matched to them by orthology.
Only part of this genome's gene assignments is listed here.

[Reactions]
(R)-2-Methylmalate <=> 2-Methylmaleate. (R)-2-Methylmalate <=> 2-Methylmaleate + H2O (R03896, EC 4.2.1.35). Catalysed by 3-isopropylmalate/(R)-2-methylmalate dehydratase small subunit: leuD (ACG1VR_19380).
2-Methylmaleate <=> D-erythro-3-Methylmalate. 2-Methylmaleate + H2O <=> D-erythro-3-Methylmalate (R03898, EC 4.2.1.35). Catalysed by 3-isopropylmalate/(R)-2-methylmalate dehydratase small subunit: leuD.
D-erythro-3-Methylmalate <=> 2-Oxobutanoate. 2-Oxobutanoate + CO2 + NADH + H+ <=> D-erythro-3-Methylmalate + NAD+ (R00994, EC 1.1.1.85). Catalysed by 3-isopropylmalate dehydrogenase: leuB (ACG1VR_19370).
Pyruvate => (S)-2-Acetolactate. (S)-2-Acetolactate + CO2 <=> 2 Pyruvate (R00226, EC 2.2.1.6). Catalysed by acetolactate synthase I/III small subunit: ilvN (ACG1VR_19345); acetolactate synthase II small subunit: ilvM (ACG1VR_22275).
Itaconate <=> Itaconyl-CoA. ATP + Itaconate + CoA <=> ADP + Orthophosphate + Itaconyl-CoA (R02404, EC 6.2.1.5). Catalysed by succinyl-CoA synthetase alpha subunit: sucD (ACG1VR_16790); succinyl-CoA synthetase beta subunit: sucC (ACG1VR_16795).

The pathway described above: C5-Branched dibasic acid metabolism - Cedecea davisae
KEGG pathway cdav00660
Class: Metabolism > Carbohydrate metabolism
